superpathway of indole-3-acetate conjugate biosynthesis

Organism: Zea mays Oh43
Source: MaizeGDB_E2P2_Oh43 E2P2 pathway table (computationally predicted pathway/genome database)

Identifier: PWY-1782
Synonyms: superpathway of IAA conjugation; superpathway of indole-3-acetic acid conjugate biosynthesis; superpathway of IAA conjugate biosynthesis
Pathway class: Indole-3-acetate Inactivation
Linked pathways: (indol-3-yl)acetate -> indole-3-acetate biosynthesis II
Evidence in the reference record: experimental
References: PMID 9733548

Summary (from the reference record of this pathway):
There are at least two types of IAA conjugates: ester and amide conjugates. The ester conjugates are formed with sugars or polyols through an oxygen bridge, whereas the amide conjugates are formed with amino acids or polypeptides through an amide bond. The content of conjugates varies among different plants. Arabidopsis leaves contain predominantly amide conjugates while maize has been shown to possess various ester conjugates. IAA-polypeptides are proposed to constitute the bulk fraction of amide conjugates in Arabidopsis. A 35kDa protein covalently linked with IAA was detected using the bean IAP1 protein probe [PMID 11830675]. In addition to the amide conjugates IAA-glucose has been detected in Arabidopsis leaves. It is thought IAA-glucose is an intermediate in IAA metabolism. Unlike what is known in maize, the next coupling reaction has not been identified for IAA-glucose. Although considerable studies (esp. radio tracer experiments) have been carried out in the area of IAA amide conjugate biosynthesis in Arabidopsis, enzymes and enzymatic reactions are poorly characterized.

Reactions in order:
1. UDP-α-D-glucose + (indol-3-yl)acetate => indole-3-acetyl-β-1-D-glucose + UDP (EC 2.4.1.121; 2.4.1.121-RXN)
   enzyme: indole-3-acetate beta-glucosyltransferase, encoded by Zm00039ab054110

Genes (1): Zm00039ab054110
